Organism: Colletotrichum fioriniae PJ7. Proteins placed by automatic annotation (unreviewed entries).

Sub-pathway: all-trans-phytoene from geranylgeranyl diphosphate
Step 1 of 1: 15-cis-phytoene synthase (EC 2.5.1.32); lycopene beta-cyclase (EC 5.5.1.19). Genes: CFIO01_11137 (A0A010S6H5)
  2 (2E,6E,10E)-geranylgeranyl diphosphate = 15-cis-phytoene + 2 diphosphate [RHEA:34475]
  all-trans-lycopene = gamma-carotene [RHEA:32219]
  gamma-carotene = all-trans-beta-carotene [RHEA:32239]

Pathway: phytoene biosynthesis (carotenoid biosynthesis) in Colletotrichum fioriniae PJ7.
